Organism: Phocoenobacter uteri. Proteins placed by automatic annotation (unreviewed entries).

Sub-pathway: lipid IV(A) from (3R)-3-hydroxytetradecanoyl-[acyl-carrier-protein] and UDP-N-acetyl-alpha-D-glucosamine
Step 1 of 6: acyl-[acyl-carrier-protein]--UDP-N-acetylglucosamine O-acyltransferase (EC 2.3.1.129). Genes: lpxA (NCTC12872_00316, A0A379C7V2)
  a (3R)-hydroxyacyl-[ACP] + UDP-N-acetyl-alpha-D-glucosamine = a UDP-3-O-[(3R)-3-hydroxyacyl]-N-acetyl-alpha-D-glucosamine + holo-[ACP] [RHEA:67812]
Step 2 of 6: UDP-3-O-acyl-N-acetylglucosamine deacetylase (EC 3.5.1.108). Genes: lpxC (NCTC12872_01784, A0A379CCB6)
  a UDP-3-O-[(3R)-3-hydroxyacyl]-N-acetyl-alpha-D-glucosamine + H2O = a UDP-3-O-[(3R)-3-hydroxyacyl]-alpha-D-glucosamine + acetate [RHEA:67816]
Step 4 of 6: UDP-2,3-diacylglucosamine diphosphatase (EC 3.6.1.54). Genes: lpxH (NCTC12872_01565, A0A379CCU6)
  UDP-2-N,3-O-bis[(3R)-3-hydroxytetradecanoyl]-alpha-D-glucosamine + H2O = 2-N,3-O-bis[(3R)-3-hydroxytetradecanoyl]-alpha-D-glucosaminyl 1-phosphate + UMP + 2 H(+) [RHEA:25213]
Step 6 of 6: tetraacyldisaccharide 4'-kinase (EC 2.7.1.130). Genes: lpxK (NCTC12872_00435, A0A379C7W1)
  a lipid A disaccharide + ATP = a lipid IVA + ADP + H(+) [RHEA:67840]

Pathway: lipid IV(A) biosynthesis (glycolipid biosynthesis) in Phocoenobacter uteri.
